EMBL GEMs Albimonas donghaensis DSM 17890: Reactions with no subsystem
Organism: Albimonas donghaensis DSM 17890
22 reactions and 14 genes.

1. Alcohol dehydrogenase (propanol) (ALCD3), EC 1.1.1.202
   NAD+ + 1-Propanol ⇌ H+ + NADH + Propanal  (cytosol)
   Genes: BLV24_RS16045 [WP_092683613_1]

2. Arsenate reductase (thioredoxin) (ASR2), EC 1.20.4.4
   Arsenate + Reduced thioredoxin → Arsenite + H2O + Oxidized thioredoxin  (cytosol)
   Genes: BLV24_RS12820 [WP_092682354_1]

3. 4 carboxymuconolactone decarboxylase (CMLDC), EC 4.1.1.44
   4-Carboxymuconolactone → CO2 + H+ + 5-Oxo-4,5-dihydrofuran-2-acetate  (cytosol)
   Genes: BLV24_RS09720 [WP_092681142_1]

4. 3 hydroxyacyl CoA dehydratase  3 hydroxydodecanoyl CoA (ECOAH5_2)
   (S)-3-Hydroxydodecanoyl-CoA ⇌ H2O + Trans Dodec 2 enoyl CoA  (cytosol)
   Genes: BLV24_RS06405 [WP_092680355_1] or BLV24_RS14690 [WP_092683096_1]

5. Ferredoxin : nadp reductase (FRNDPR2r_1)
   H+ + NADH + 2 NADP+ + Ferredoxin (reduced form 4:2) → NAD+ + 2 NADPH + Ferredoxin (oxidized form 4:2)  (cytosol)
   Genes: BLV24_RS07680 [WP_092680590_1]

6. Glutaredoxin reductase (GRXR), EC 1.8.4.2
   Glutaredoxin (oxidized) + 2 Reduced glutathione → Glutaredoxin (reduced) + Oxidized glutathione  (cytosol)
   Genes: grxC [WP_092679693_1]

7. SCYSSL (SCYSSL_1)
   2 Reduced glutathione + S-Sulfo-L-cysteine ⇌ L-Cysteine + Oxidized glutathione + H+ + Sulfite  (cytosol)

8. Biomass reaction (Growth)
   0.000215957 10-Formyltetrahydrofolate + 0.497466 L-Alanine + 0.000215957 S-Adenosyl-L-methionine + 0.286451 L-Arginine + 0.233442 L-Asparagine + 0.233442 L-Aspartate + 52.4155 ATP + 0.00504062 Calcium + 0.00504062 Chloride + 0.000557809 CoA + 9.68419e-05 Co2+ + 0.129292 CTP + 0.000686609 Cu2+ + 0.0886878 L-Cysteine + 0.0253397 DATP + 0.0261638 DCTP + 0.0261638 DGTP + 0.0253397 DTTP + 0.000215957 FAD + 0.00650293 Fe2+ + 0.00756142 Fe3+ + 0.254849 L-Glutamine + 0.254849 L-Glutamate + 0.59329 Glycine + 0.208303 GTP + 47.0666 H2O + 0.0917461 L-Histidine + 0.281354 L-Isoleucine + 0.189029 Potassium + 0.436303 L-Leucine + 0.332324 L-Lysine + 0.148832 L-Methionine + 0.00840103 Magnesium + 0.000215957 5,10-Methylenetetrahydrofolate + 0.000669178 Mn2+ + 9.68419e-05 Menaquinol 8 + 0.00177318 NAD+ + 0.000432883 NADP+ + 0.179414 L-Phenylalanine + 0.214074 L-Proline + 0.000215957 Pyridoxal 5'-phosphate + 0.000215957 Riboflavin + 0.208977 L-Serine + 0.004201 Sulfate + 0.000215957 5,6,7,8-Tetrahydrofolate + 0.000215957 Thiamine diphosphate + 0.245675 L-Threonine + 0.0550478 L-Tryptophan + 0.133541 L-Tyrosine + 0.0968419 Undecaprenyl-diphospho-N-acetylmuramoyl-(N-acetylglucosamine)-L-ala-D-glu-meso-2,6-diaminopimeloyl-D-ala-D-ala + 0.139553 UTP + 0.409798 L-Valine + 0.000330231 Zinc → 52.2462 ADP + 52.2462 H+ + 52.242 Phosphate + 0.749462 Diphosphate  (cytosol)

9. 3 hydroxyacyl CoA dehydrogenase  acetoacetyl CoA (HACD1_2)
   Acetoacetyl-CoA + H+ + NADH ⇌ NAD+ + S 3 Hydroxybutyryl CoA  (cytosol)
   Genes: BLV24_RS07055 [WP_092680476_1]

10. 3 hydroxyacyl CoA dehydratase  3 hydroxybutanoyl CoA (ECOAH1_2)
   S 3 Hydroxybutyryl CoA ⇌ Crotonoyl-CoA + H2O  (cytosol)
   Genes: BLV24_RS06405 [WP_092680355_1] or BLV24_RS14690 [WP_092683096_1]

11. 3-ketoacyl-CoA thiolase (KAT2), EC 2.3.1.9
   3-Oxohexanoyl-CoA + CoA → Acetyl-CoA + Butanoyl-CoA  (cytosol)
   Genes: BLV24_RS06595 [WP_092680391_1] or BLV24_RS18245 [WP_092684486_1]

12. Hydroxymethylglutaryl CoA synthase (ir) (HMGCOASi), EC 2.3.3.10
   Acetoacetyl-CoA + Acetyl-CoA + H2O → CoA + H+ + Hydroxymethylglutaryl CoA  (cytosol)

13. 3-ketoacyl-CoA thiolase (KAT3), EC 2.3.1.9
   3-Oxooctanoyl-CoA + CoA → Acetyl-CoA + Hexanoyl-CoA (n-C6:0CoA)  (cytosol)
   Genes: BLV24_RS06595 [WP_092680391_1]

14. 3-ketoacyl-CoA thiolase (KAT4), EC 2.3.1.9
   3-Oxodecanoyl-CoA + CoA → Acetyl-CoA + Octanoyl-CoA (n-C8:0CoA)  (cytosol)
   Genes: BLV24_RS06595 [WP_092680391_1]

15. 3-ketoacyl-CoA thiolase (KAT5), EC 2.3.1.9
   3-Oxododecanoyl-CoA + CoA → Acetyl-CoA + Decanoyl-CoA (n-C10:0CoA)  (cytosol)
   Genes: BLV24_RS06595 [WP_092680391_1]

16. 3-ketoacyl-CoA thiolase (KAT6), EC 2.3.1.9
   3-Oxotetradecanoyl-CoA + CoA → Acetyl-CoA + Dodecanoyl-CoA (n-C12:0CoA)  (cytosol)
   Genes: BLV24_RS06595 [WP_092680391_1]

17. 3-ketoacyl-CoA thiolase (KAT7), EC 2.3.1.9
   3-Oxohexadecanoyl-CoA + CoA → Acetyl-CoA + Tetradecanoyl-CoA (n-C14:0CoA)  (cytosol)
   Genes: BLV24_RS06595 [WP_092680391_1]

18. Phosphoglycerate kinase (PGK_1)
   3-Phospho-D-glyceroyl phosphate + ADP ⇌ 3-Phospho-D-glycerate + ATP  (cytosol)
   Genes: BLV24_RS01690 [WP_092679403_1]

19. Phosphoglycerate mutase (PGM_1), EC 5.4.2.12
   3-Phospho-D-glycerate ⇌ D-Glycerate 2-phosphate  (cytosol)
   Genes: gpmI [WP_092681553_1] or BLV24_RS15575 [WP_092683456_1]

20. Cystathionine g lyase (CYSTGL_1)
   H2O + L Cystathionine → 2-Oxobutanoate + L-Cysteine + Ammonium  (cytosol)
   Genes: BLV24_RS02625 [WP_092679571_1]

21. Cystathionine b lyase (CYSTL_1)
   H2O + L Cystathionine → L-Homocysteine + Ammonium + Pyruvate  (cytosol)
   Genes: BLV24_RS02625 [WP_092679571_1]

22. Cystathionine b synthase (CYSTS_2)
   L-Homocysteine + L-Serine → H2O + L Cystathionine  (cytosol)